Coenzyme metabolism > tetrapyrrol biosynthesis > 5-aminolevulinic acid formation > glutamyl-tRNA reductase regulation > regulatory factor (GluTRBP)
Chlamydomonas reinhardtii, MapMan bin assignment (PLAZA 5.0)

Identifier: 7.12.1.3.2
Parent bin: Coenzyme metabolism > tetrapyrrol biosynthesis > 5-aminolevulinic acid formation > glutamyl-tRNA reductase regulation

Genes assigned to this bin (1):
- CHLRE_03g156600v5 (uncharacterized protein)
